L-serine biosynthesis in Bartonella grahamii as4aup

Class: Amino-acid biosynthesis. Proteins placed by automatic annotation (unreviewed entries).

Sub-pathway: L-serine from 3-phospho-D-glycerate
Step 2 of 3: phosphoserine transaminase (EC 2.6.1.52). Genes: serC (Bgr_03850, C6AC12)
  O-phospho-L-serine + 2-oxoglutarate = 3-phosphooxypyruvate + L-glutamate [RHEA:14329]
